Vitamin B6 metabolism - Aliarcobacter skirrowii
KEGG pathway ask00750
Organism: Aliarcobacter skirrowii (Prokaryotes > Bacteria > Campylobacterota > Aliarcobacter)
Projected from a reference pathway through KEGG orthologs, so not all of it need apply to this organism.
Class: Metabolism > Metabolism of cofactors and vitamins

Pyridoxal phosphate biosynthesis, erythrose-4P => pyridoxal-P (module M00124, partly present):
(1) D-Erythrose 4-phosphate <=> 4-Phospho-D-erythronate. Reaction R01825. No gene is listed for this step.
(2) 4-Phospho-D-erythronate <=> 2-Oxo-3-hydroxy-4-phosphobutanoate. Reaction R04210. No gene is listed for this step.
(3) 2-Oxo-3-hydroxy-4-phosphobutanoate <=> O-Phospho-4-hydroxy-L-threonine. Reaction R05085. No gene is listed for this step.
(4) O-Phospho-4-hydroxy-L-threonine => 2-Amino-3-oxo-4-phosphonooxybutyrate. O-Phospho-4-hydroxy-L-threonine + NAD+ <=> 2-Amino-3-oxo-4-phosphonooxybutyrate + NADH + H+ (R05681, EC 1.1.1.262). Catalysed by 4-hydroxythreonine-4-phosphate dehydrogenase: EI285_06960.
(5) 2-Amino-3-oxo-4-phosphonooxybutyrate => 3-Amino-2-oxopropyl phosphate. 2-Amino-3-oxo-4-phosphonooxybutyrate <=> 3-Amino-2-oxopropyl phosphate + CO2 (R07406, EC 1.1.1.262). Catalysed by 4-hydroxythreonine-4-phosphate dehydrogenase: EI285_06960.
(6) 3-Amino-2-oxopropyl phosphate => Pyridoxine phosphate. 3-Amino-2-oxopropyl phosphate + 1-Deoxy-D-xylulose 5-phosphate <=> Pyridoxine phosphate + Orthophosphate + 2 H2O (R05838, EC 2.6.99.2). Catalysed by pyridoxine 5-phosphate synthase: EI285_06955.
(7) Pyridoxine phosphate => Pyridoxal phosphate. Pyridoxine phosphate + Oxygen <=> Hydrogen peroxide + Pyridoxal phosphate (R00278, EC 1.4.3.5). Catalysed by pyridoxamine 5'-phosphate oxidase: pdxH (EI285_02820).

Further reactions:
* O-Phospho-4-hydroxy-L-threonine => 4-Hydroxy-L-threonine. O-Phospho-4-hydroxy-L-threonine + H2O <=> 4-Hydroxy-L-threonine + Orthophosphate (R05086, EC 4.2.3.1). Catalysed by threonine synthase: EI285_01430.
* Pyridoxine <=> Pyridoxal. Pyridoxine + Oxygen <=> Pyridoxal + Hydrogen peroxide (R01711, EC 1.4.3.5). Catalysed by pyridoxamine 5'-phosphate oxidase: pdxH.
* Pyridoxamine phosphate => Pyridoxal phosphate. Pyridoxamine phosphate + H2O + Oxygen <=> Pyridoxal phosphate + Ammonia + Hydrogen peroxide (R00277, EC 1.4.3.5). Catalysed by pyridoxamine 5'-phosphate oxidase: pdxH.
* Pyridoxamine <=> Pyridoxal. Pyridoxamine + H2O + Oxygen <=> Pyridoxal + Ammonia + Hydrogen peroxide (R01710, EC 1.4.3.5). Catalysed by pyridoxamine 5'-phosphate oxidase: pdxH.
